Path2Models BMID000000140318: Tropane, piperidine and pyridine alkaloid biosynthesis
Organism: Brachyspira intermedia (strain ATCC 51140 / PWS/A)
2 reactions and 4 genes.
The model assigns no subsystems; reactions are grouped by the KEGG pathway of their KEGG reaction, so a group may be only a fragment of its pathway. Arrows are two-way because the pipeline did not curate directions.

1. L-Phenylalanine:2-oxoglutarate aminotransferase (MNXR32168_i), EC 2.6.1.1, 2.6.1.24, 2.6.1.42, 2.6.1.5, 2.6.1.57, 2.6.1.58, 2.6.1.60, 2.6.1.7, 2.6.1.9
   2-oxoglutarate + L-phenylalanine <-> keto-phenylpyruvate + L-glutamate  (intracellular)
   Genes: BINT_RS12965 [Bint_2630] or hisC [Bint_2891] or BINT_RS04525 [Bint_0909] or BINT_RS04530 [Bint_0910]

2. L-phenylalanine:pyruvate aminotransferase (MNXR8072_i), EC 2.6.1.58
   pyruvate + L-phenylalanine <-> keto-phenylpyruvate + L-alanine zwitterion  (intracellular)
   Genes: BINT_RS04525 [Bint_0909] or BINT_RS04530 [Bint_0910] or BINT_RS12965 [Bint_2630] or hisC [Bint_2891]